Organism: Cucumis sativus
Source: MapMan bin assignment (MapMan store resource 536)

Genes assigned to this bin (2):
- csav3_1g006430
- csav3_1g036830

MapMan bin: Multi-process regulation > Programmed Cell Death (PCD) system > regulatory protein (ILP)
Identifier: 27.2.8
Parent bin: Multi-process regulation > Programmed Cell Death (PCD) system
